EMBL GEMs Gallaecimonas xiamenensis 3 C 1: Histidine metabolism
Organism: Gallaecimonas xiamenensis 3 C 1
14 reactions and 16 genes.
The model file names no subsystems; reactions are grouped by the subsystem or pathway that their identifiers have in BiGG, VMH, KEGG or MetaCyc, so a group may be only a fragment of its pathway.

reaction | equation | compartment | EC | gene rule | PMID
PRPPS: Phosphoribosylpyrophosphate synthetase | ATP + Alpha-D-Ribose 5-phosphate ⇌ AMP + H+ + 5-Phospho-alpha-D-ribose 1-diphosphate | cytosol | 2.7.6.1 | WP_008483588.1 or WP_008485562.1 | -
ATPPRT: ATP phosphoribosyltransferase | ATP + 5-Phospho-alpha-D-ribose 1-diphosphate → Diphosphate + 1-(5-Phosphoribosyl)-ATP | cytosol | 2.4.2.17 | WP_008486037.1 | -
PRATPP: Phosphoribosyl-ATP pyrophosphatase | H2O + 1-(5-Phosphoribosyl)-ATP → H+ + Diphosphate + 1-(5-Phosphoribosyl)-AMP | cytosol | 3.6.1.31 | WP_008486029.1 | -
PRAMPC: Phosphoribosyl-AMP cyclohydrolase | H2O + 1-(5-Phosphoribosyl)-AMP → 1-(5-Phosphoribosyl)-5-[(5-phosphoribosylamino)methylideneamino]imidazole-4-carboxamide | cytosol | 3.5.4.19 | WP_008486029.1 | -
PRMICI: 1-(5-phosphoribosyl)-5-[(5-phosphoribosylamino)methylideneamino)imidazole-4-carboxamide isomerase | 1-(5-Phosphoribosyl)-5-[(5-phosphoribosylamino)methylideneamino]imidazole-4-carboxamide ⇌ 5-[(5-phospho-1-deoxyribulos-1-ylamino)methylideneamino]-1-(5-phosphoribosyl)imidazole-4-carboxamide | cytosol | 5.3.1.16 | WP_008486031.1 | -
IG3PS: Imidazole-glycerol-3-phosphate synthase | L-Glutamine + 5-[(5-phospho-1-deoxyribulos-1-ylamino)methylideneamino]-1-(5-phosphoribosyl)imidazole-4-carboxamide → 5-Amino-1-(5-Phospho-D-ribosyl)imidazole-4-carboxamide + D-erythro-1-(Imidazol-4-yl)glycerol 3-phosphate + L-Glutamate + H+ | cytosol | 4.1.3.- | WP_008486030.1 and WP_008486033.1 | -
IGPDH: Imidazoleglycerol-phosphate dehydratase | D-erythro-1-(Imidazol-4-yl)glycerol 3-phosphate → H2O + 3-(Imidazol-4-yl)-2-oxopropyl phosphate | cytosol | 4.2.1.19 | WP_008486034.1 | -
HSTPT: Histidinol-phosphate transaminase | L-Glutamate + 3-(Imidazol-4-yl)-2-oxopropyl phosphate → 2-Oxoglutarate + L-Histidinol phosphate | cytosol | 2.6.1.9 | WP_008486035.1 | -
HISTP: Histidinol-phosphatase | H2O + L-Histidinol phosphate → L-Histidinol + Phosphate | cytosol | 3.1.3.15 | WP_008486034.1 | -
HISTD: Histidinol dehydrogenase | H2O + L-Histidinol + 2 Nicotinamide adenine dinucleotide → 3 H+ + L-Histidine + 2 Nicotinamide adenine dinucleotide - reduced | cytosol | 1.1.1.23 | WP_008486036.1 | -
HISDr: Histidase r | L-Histidine → Ammonium + Urocanate | cytosol | 4.3.1.3 | WP_008482992.1 or WP_008486838.1 | -
URCN: Urocanase | H2O + Urocanate → 4-Imidazolone-5-propanoate | cytosol | 4.2.1.49 | WP_008486839.1 | -
IZPN: Imidazolonepropionase | H2O + 4-Imidazolone-5-propanoate → H+ + N-Formimidoyl-L-glutamate | cytosol | 3.5.2.7 | WP_008486841.1 or WP_035481792.1 | -
FGLU: Formimidoylglutamase | H+ + H2O + N-Formimidoyl-L-glutamate → L-Glutamate + Formamide | cytosol | 3.5.3.8 | WP_008482651.1 | -